Organism: Aspergillus bertholletiae. Proteins placed by automatic annotation (unreviewed entries).

Sub-pathway: FMN from riboflavin (ATP route)
Step 1 of 1: riboflavin kinase (EC 2.7.1.26). Genes: BDV26DRAFT_266336 (A0A5N7B3X8)
  riboflavin + ATP = FMN + ADP + H(+) [RHEA:14357]

Pathway: FMN biosynthesis (cofactor biosynthesis) in Aspergillus bertholletiae.
